Escherichia coli O157:H7 2149

Carbohydrate-active enzymes of this genome, by CAZy family (locus or protein name [GenBank protein]).
Taxonomy ID: 83334
Lineage: cellular organisms; Bacteria; Pseudomonadati; Pseudomonadota; Gammaproteobacteria; Enterobacterales; Enterobacteriaceae; Escherichia; Escherichia coli
Glycoside Hydrolases (GH) in 52 proteins; GlycosylTransferases (GT) in 45 proteins; Carbohydrate Esterases (CE) in 6 proteins; Carbohydrate-Binding Modules (CBM) in 8 proteins

GH1
  A4C44_04800 [AOV29699.1]
  A4C44_05845 [AOV29708.1]
GH2
  A4C44_03845 [AOV25360.1]
  A4C44_21935 (LacZ) [AOV28645.1]
GH3
  A4C44_08785 [AOV26256.1]
  A4C44_16780 [AOV27713.1]
GH4
  A4C44_25380 [AOV29273.1]
  A4C44_12060 [AOV26857.1]
  A4C44_00320 [AOV24703.1]
GH8
  A4C44_01440 [AOV24912.1]
GH13
  A4C44_24765 [AOV29157.1]
  A4C44_01190 [AOV24865.1]
  A4C44_10875 [AOV26634.1]
  A4C44_14625 (fragment) [AOV27319.1]
  A4C44_14630 (fragment) [AOV27320.1]
GH23
  A4C44_24020 [AOV29025.1]
  A4C44_06605 [AOV25848.1]
  A4C44_04460 [AOV25468.1]
  A4C44_15690 (EmtA) [AOV27508.1]
GH23+CBM50+CBM50
  A4C44_22870 [AOV28812.1]
GH24
  A4C44_16535 [AOV27668.1]
  A4C44_13035 [AOV27029.1]
  A4C44_18325 [AOV27993.1]
  A4C44_08915 [AOV26279.1]
  A4C44_10520 [AOV26569.1]
  A4C44_19675 [AOV28240.1]
  A4C44_09935 [AOV26471.1]
  A4C44_13415 [AOV27093.1]
  A4C44_15170 [AOV27421.1]
GH25
  A4C44_09235 [AOV26339.1]
GH31
  A4C44_26875 [AOV29541.1]
  A4C44_00785 [AOV24786.1]
GH32
  A4C44_07570 [AOV26027.1]
GH37
  A4C44_01505 [AOV24923.1]
GH63
  A4C44_03825 [AOV25356.1]
GH65
  A4C44_14585 [AOV27311.1]
GH73
  A4C44_01195 [AOV24866.1]
  A4C44_16910 [AOV27739.1]
GH77
  A4C44_02225 [AOV25060.1]
GH102
  A4C44_05350 [AOV25627.1]
GH103
  A4C44_05920 [AOV25732.1]
GH104
  A4C44_16110 [AOV27587.1]
GH127
  A4C44_01160 [AOV24859.1]
GH186
  A4C44_17075 (MdoG) [AOV27770.1]
  A4C44_14250 (MdoD) [AOV27249.1]
GHnc
  A4C44_00555 [AOV24744.1]
  A4C44_05125 [AOV25586.1]
  A4C44_16830 [AOV27723.1]
GT1
  A4C44_17360 [AOV27819.1]
GT2
  A4C44_17070 [AOV29797.1]
  A4C44_17890 [AOV27914.1]
  A4C44_09540 [AOV26398.1]
  A4C44_09530 [AOV26396.1]
  A4C44_01430 (BcsA) [AOV24910.1]
  A4C44_09455 [AOV26381.1]
  A4C44_01860 [AOV24990.1]
  A4C44_09435 [AOV26377.1]
  A4C44_08115 [AOV26130.1]
  A4C44_00980 [AOV24825.1]
GT4
  A4C44_27680 [AOV29919.1]
  A4C44_09480 [AOV26386.1]
  A4C44_00940 [AOV24817.1]
  A4C44_00915 [AOV24812.1]
  A4C44_09555 [AOV26401.1]
  A4C44_09510 [AOV26392.1]
GT5
  A4C44_02145 [AOV25045.1]
GT8
  A4C44_00935 [AOV24816.1]
  A4C44_00925 [AOV24814.1]
GT9
  A4C44_00950 [AOV24819.1]
  A4C44_00955 [AOV24820.1]
  A4C44_00910 [AOV24811.1]
GT19
  A4C44_23020 [AOV28836.1]
GT20
  A4C44_11190 [AOV26691.1]
GT26
  A4C44_27330 [AOV29615.1]
GT28
  A4C44_23475 [AOV28926.1]
GT30
  A4C44_00905 [AOV24810.1]
GT35
  A4C44_02220 [AOV25059.1]
  A4C44_02150 [AOV25046.1]
GT44
  A4C44_28020 [AOV29981.1]
  A4C44_04355 (fragment) [AOV25454.1]
GT51
  A4C44_23175 [AOV28867.1]
  A4C44_02330 [AOV25080.1]
  A4C44_03160 [AOV25234.1]
  A4C44_06800 [AOV25886.1]
GT56
  A4C44_27340 [AOV29617.1]
GT83
  A4C44_08100 [AOV26127.1]
GT119
  A4C44_20510 [AOV28379.1]
  A4C44_23480 [AOV28927.1]
GT120
  A4C44_27335 [AOV29616.1]
GT121
  A4C44_00945 [AOV24818.1]
GTnc
  A4C44_09445 [AOV26379.1]
  A4C44_19605 [AOV28228.1]
  A4C44_04370 [AOV25457.1]
CE4+GH153
  A4C44_17885 (PgaB) [AOV27913.1]
CE8
  A4C44_19785 [AOV28256.1]
CE9
  A4C44_03550 [AOV25306.1]
  A4C44_20320 [AOV28350.1]
CE11
  A4C44_23445 [AOV28920.1]
CEnc
  A4C44_24505 [AOV29877.1]
CBM34+GH13
  A4C44_21635 [AOV28591.1]
CBM48+GH13
  A4C44_02130 [AOV25042.1]
  A4C44_02135 [AOV25043.1]
CBM50
  A4C44_04985 [AOV25564.1]
  A4C44_06110 [AOV25765.1]
  A4C44_05720 (NlpD) [AOV25697.1]
  A4C44_11380 [AOV26728.1]